Organism: Musa acuminata
Source: MapMan bin assignment (PLAZA 5.0)

Subunit alpha (3):
Ma09_g00080, Ma07_g13530, Ma08_g30940

Subunit beta (5):
Ma02_g15410, Ma04_g08800, Ma04_g34520, Ma04_g34590, Ma07_g00540

MapMan bin: Protein modification > targeting peptide maturation > mitochondrion > MPP mitochondrial signal peptidase heterodimer
Identifier: 18.11.2.2
Parent bin: Protein modification > targeting peptide maturation > mitochondrion
Child terms with annotated genes: Protein modification > targeting peptide maturation > mitochondrion > MPP mitochondrial signal peptidase heterodimer > subunit alpha (3); Protein modification > targeting peptide maturation > mitochondrion > MPP mitochondrial signal peptidase heterodimer > subunit beta (5)
